# Arginine biosynthesis - Bradyrhizobium daqingense
KEGG pathway bdg00220
Organism: Bradyrhizobium daqingense (Prokaryotes > Bacteria > Alphaproteobacteria > Bradyrhizobium)
Projected from a reference pathway through KEGG orthologs, so not all of it need apply to this organism.
Only part of this genome's gene assignments is listed here.
Class: Metabolism > Amino acid metabolism

Ornithine biosynthesis, glutamate => ornithine (module M00028, complete in this genome):
(1) L-Glutamate => N-Acetyl-L-glutamate. Acetyl-CoA + L-Glutamate <=> CoA + N-Acetyl-L-glutamate (R00259, EC 2.3.1.1). Catalysed by glutamate N-acetyltransferase / amino-acid N-acetyltransferase: argJ (LPJ38_06215).
(2) N-Acetyl-L-glutamate => N-Acetyl-L-glutamate 5-phosphate. ATP + N-Acetyl-L-glutamate <=> ADP + N-Acetyl-L-glutamate 5-phosphate (R02649, EC 2.7.2.8). Catalysed by acetylglutamate kinase: argB (LPJ38_08110).
(3) N-Acetyl-L-glutamate 5-phosphate => N-Acetyl-L-glutamate 5-semialdehyde. N-Acetyl-L-glutamate 5-semialdehyde + Orthophosphate + NADP+ <=> N-Acetyl-L-glutamate 5-phosphate + NADPH + H+ (R03443, EC 1.2.1.38). Catalysed by N-acetyl-gamma-glutamyl-phosphate reductase: argC (LPJ38_23640).
(4) N-Acetyl-L-glutamate 5-semialdehyde => N-Acetylornithine. Reaction R02283.
(5) N-Acetylornithine => L-Ornithine. N-Acetylornithine + H2O <=> Acetate + L-Ornithine (R00669, EC 3.5.1.16). Catalysed by acetylornithine deacetylase: LPJ38_33450. Alternatively: N-Acetylornithine + L-Glutamate <=> L-Ornithine + N-Acetyl-L-glutamate (R02282, EC 2.3.1.35). Catalysed by glutamate N-acetyltransferase / amino-acid N-acetyltransferase: argJ.

Arginine biosynthesis, ornithine => arginine (module M00844, complete in this genome):
(1) Carbamoyl phosphate + L-Ornithine => L-Citrulline. Carbamoyl phosphate + L-Ornithine <=> Orthophosphate + L-Citrulline (R01398, EC 2.1.3.3). Catalysed by ornithine carbamoyltransferase: argF (LPJ38_02035).
(2) L-Citrulline + L-Aspartate => N-(L-Arginino)succinate. ATP + L-Citrulline + L-Aspartate <=> AMP + Diphosphate + N-(L-Arginino)succinate (R01954, EC 6.3.4.5). Catalysed by argininosuccinate synthase: argG (LPJ38_04920).
(3) N-(L-Arginino)succinate => L-Arginine + Fumarate. N-(L-Arginino)succinate <=> Fumarate + L-Arginine (R01086, EC 4.3.2.1). Catalysed by argininosuccinate lyase: argH (LPJ38_09165).

Ornithine-ammonia cycle (module M00978, partly present):
(1) Ammonia => L-Glutamine. ATP + L-Glutamate + Ammonia <=> ADP + Orthophosphate + L-Glutamine (R00253, EC 6.3.1.2). Catalysed by glutamine synthetase: LPJ38_02160, LPJ38_22890, glnA (LPJ38_26580), LPJ38_35680.
(2) L-Glutamine => Carbamoyl phosphate. 2 ATP + L-Glutamine + HCO3- + H2O <=> 2 ADP + Orthophosphate + L-Glutamate + Carbamoyl phosphate (R00575, EC 6.3.5.5). Catalysed by carbamoyl-phosphate synthase large subunit: carB (LPJ38_11110); carbamoyl-phosphate synthase small subunit: carA (LPJ38_11145).
(3) Carbamoyl phosphate => L-Citrulline. Reaction R01398 (argF), as in step 1 of module M00844.
(4) L-Citrulline => N-(L-Arginino)succinate. Reaction R01954 (argG), as in step 2 of module M00844.
(5) N-(L-Arginino)succinate => L-Arginine. Reaction R01086 (argH), as in step 3 of module M00844.
(6) L-Arginine => CO2 + Ammonia. Reaction R13308.

Further reactions:
N-Acetyl-L-citrulline => L-Citrulline. N-Acetyl-L-citrulline + H2O <=> Acetate + L-Citrulline (R09107, EC 3.5.1.16). Catalysed by acetylornithine deacetylase: LPJ38_33450.
L-Arginine => L-Ornithine + Urea. L-Arginine + H2O <=> L-Ornithine + Urea (R00551, EC 3.5.3.1). Catalysed by arginase: LPJ38_08940, rocF (LPJ38_32460).
L-Glutamine => Ammonia. L-Glutamine + H2O <=> L-Glutamate + Ammonia (R00256, EC 3.5.1.2, 6.3.5.5). Catalysed by glutaminase: glsA (LPJ38_21780), glsA (LPJ38_29920); carbamoyl-phosphate synthase large subunit: carB; carbamoyl-phosphate synthase small subunit: carA; phosphoribosylformylglycinamidine synthase subunit PurQ / glutaminase: purQ (LPJ38_30790).
Urea-1-carboxylate => CO2. Urea-1-carboxylate + H2O <=> 2 CO2 + 2 Ammonia (R00005, EC 3.5.1.54). Catalysed by allophanate hydrolase: atzF (LPJ38_02305).
Urea => Ammonia + HCO3-. Urea + 2 H2O <=> HCO3- + 2 Ammonia (R13420, EC 3.5.1.5). Catalysed by urease subunit alpha: ureC (LPJ38_00290), ureC (LPJ38_20750); urease subunit beta: LPJ38_00300; urease subunit gamma/beta: ureB (LPJ38_20745).
2-Oxoglutarate => L-Glutamate. L-Aspartate + 2-Oxoglutarate <=> Oxaloacetate + L-Glutamate (R00355, EC 2.6.1.1). Catalysed by aspartate aminotransferase: LPJ38_10910.

Modules complete in this genome:
Ornithine biosynthesis, glutamate => ornithine (M00028)
Arginine biosynthesis, ornithine => arginine (M00844)
